Lipopolysaccharide biosynthesis in Sphingobacterium cellulitidis

Class: Bacterial outer membrane biogenesis. Proteins placed by automatic annotation (unreviewed entries).

Member: 3-deoxy-8-phosphooctulonate synthase (EC 2.5.1.55). Genes: GCM10011516_18530 (A0A8H9G1J4)
  D-arabinose 5-phosphate + phosphoenolpyruvate + H2O = 3-deoxy-alpha-D-manno-2-octulosonate-8-phosphate + phosphate [RHEA:14053]
